Glycerol Metabolism IV (Glycerophosphoglycerol) (SMP0528646)

Organism: Trabulsiella guamensis ATCC 49490
Category: Metabolite Pathway / Metabolic
Propagated by homology from SMP0000934

Description
Glycerol metabolism starts with glycerol is introduced into the cytoplasm through a glycerol channel GlpF Glycerol is then phosphorylated through an ATP mediated glycerol kinase resulting in a Glycerol 3-phosphate. This compound can also be obtained through glycerophosphoglycerol reacting with water through a glycerophosphoryl diester phosphodiesterase producing a benzyl alcohol, a hydrogen ion and a glycerol 3-phosphate or the campound can be introduced into the cytoplasm through a glycerol-3-phosphate:phosphate antiporter. Glycerol 3-phosphate is then metabolized into a dihydroxyacetone phosphate in both aerobic or anaerobic conditions. In anaerobic conditions the metabolism is done through the reaction of glycerol 3-phosphate with a menaquinone mediated by a glycerol-3-phosphate dehydrogenase protein complex. In aerobic conditions, the metabolism is done through the reaction of glycerol 3-phosphate with ubiquinone mediated by a glycerol-3-phosphate dehydrogenase [NAD(P]+]. Dihydroxyacetone phosphate is then introduced into the fructose metabolism by turning a dihydroxyacetone into an isomer through a triosephosphate isomerase resulting in a D-glyceraldehyde 3-phosphate which in turn reacts with a phosphate through a NAD dependent Glyceraldehyde 3-phosphate dehydrogenase resulting in a glyceric acid 1,3-biphosphate. This compound is desphosphorylated by a phosphoglycerate kinase resulting in a 3-phosphoglyceric acid.This compound in turn can either react with a 2,3-bisphosphoglycerate-independent phosphoglycerate mutase or a 2,3-bisphosphoglycerate-independent phosphoglycerate mutase resulting in a 2-phospho-D-glyceric acid. This compound interacts with an enolase resulting in a phosphoenolpyruvic acid and water. Phosphoenolpyruvic acid can react either through a AMP driven phosphoenoylpyruvate synthase or a ADP driven pyruvate kinase protein complex resulting in a pyruvic acid. Pyruvic acid reacts with CoA through a NAD driven pyruvate dehydrogenase complex resulting in a carbon dioxide and a Acetyl-CoA which gets incorporated into the TCA cycle pathway.

Reactions among these elements
1. Dihydroxyacetone phosphate <=> D-Glyceraldehyde 3-phosphate; catalyst: Triosephosphate isomerase, triosephosphate isomerase
2. D-Glyceraldehyde 3-phosphate + NAD => Glyceric acid 1,3-biphosphate + Phosphate + NADH; catalyst: Glyceraldehyde-3-phosphate dehydrogenase
3. Dihydroxyacetone phosphate + NADH + Hydrogen Ion <=> Glycerol 3-phosphate + NAD; catalyst: Glycerol-3-phosphate dehydrogenase
4. Fructose 6-phosphate + Phosphate => Fructose 1,6-bisphosphate + Water; catalyst: fructose-1,6-bisphosphatase
5. Phosphoenolpyruvic acid + Adenosine diphosphate + Hydrogen Ion => Adenosine triphosphate + Pyruvic acid; catalyst: pyruvate kinase, Pyruvate kinase
6. NAD + Coenzyme A + Pyruvic acid => Acetyl-CoA + Carbon dioxide + NADH

Proteins
Aquaporin Z; Xanthine dehydrogenase molybdenum-binding subunit; Fructose-1,6-bisphosphatase; Transporter; Pyruvate kinase; Glycerophosphoryl diester phosphodiesterase; Glycerol-3-phosphate dehydrogenase; Cardiolipin synthase A; Phosphofructokinase; Penicillin-binding protein 1A; Aldolase; Glyceraldehyde-3-phosphate dehydrogenase; Phosphotransferase; Glutathione-regulated potassium-efflux system protein kefC; Triosephosphate isomerase; Alpha-ribazole phosphatase; Phosphoenolpyruvate-protein phosphotransferase; Phosphocarrier protein HPr

Genes in the diagram
ushA, ugpQ, ptsH

Compounds and other labels in the diagram
2-Phospho-D-glyceric acid; 3-Phosphoglyceric acid; Acetyl-CoA; Adenosine diphosphate; Adenosine monophosphate; Adenosine triphosphate; Benzyl alcohol; Calcium; Carbon dioxide; Coenzyme A; D-Glyceraldehyde 3-phosphate; Dihydroxyacetone phosphate; Fructose 1,6-bisphosphate; Fructose 6-phosphate; Glyceric acid 1,3-biphosphate; Glycerol; Glycerol 3-phosphate; Glycerophosphoglycerol; Hydrogen Ion; Magnesium; Menaquinol 8; menaquinone-8; NAD; NADH; Phosphate; Phosphoenolpyruvic acid; Protein; Pyruvic acid; Ubiquinol-1; Ubiquinone-1; Water; β-D-Glucose 6-phosphate